Fatty acid biosynthesis - Lathyrus oleraceus (garden pea)
KEGG pathway psat00061
Organism: Lathyrus oleraceus (garden pea) (Eukaryotes > Plants > Eudicots > Pea family)
Derived from the reference map by orthology, which does not show that the pathway is active here.
Class: Metabolism > Lipid metabolism

[Fatty acid biosynthesis, elongation (module M00083, complete in this genome)]
1) Acetyl-[acyl-carrier protein] + Malonyl-[acyl-carrier protein] => Acetoacetyl-[acp]. Acetyl-[acyl-carrier protein] + Malonyl-[acyl-carrier protein] <=> Acetoacetyl-[acp] + CO2 + Acyl-carrier protein (R04355, EC 2.3.1.179). Catalysed by 3-oxoacyl-[acyl-carrier-protein] synthase II: 127114876, 127091926, 127093331, 127096197, 127122323, 127122564, 127100607, 127082303, 127107477, 127135997, 127138706.
2) Acetoacetyl-[acp] <=> (3R)-3-Hydroxybutanoyl-[acyl-carrier protein]. (3R)-3-Hydroxybutanoyl-[acyl-carrier protein] + NADP+ <=> Acetoacetyl-[acp] + NADPH + H+ (R04533, EC 1.1.1.100). Catalysed by 3-oxoacyl-[acyl-carrier protein] reductase: 127126177, 127126179, 127083079.
3) (3R)-3-Hydroxybutanoyl-[acyl-carrier protein] <=> But-2-enoyl-[acyl-carrier protein]. (3R)-3-Hydroxybutanoyl-[acyl-carrier protein] <=> But-2-enoyl-[acyl-carrier protein] + H2O (R04428, EC 4.2.1.59). Catalysed by 3-hydroxyacyl-[acyl-carrier-protein] dehydratase: 127105735.
4) But-2-enoyl-[acyl-carrier protein] <=> Butyryl-[acp]. Butyryl-[acp] + NAD+ <=> But-2-enoyl-[acyl-carrier protein] + NADH + H+ (R04429, EC 1.3.1.9). Catalysed by enoyl-[acyl-carrier protein] reductase I: 127101624, 127127812, 127103518. Alternatively: Butyryl-[acp] + NADP+ <=> But-2-enoyl-[acyl-carrier protein] + NADPH + H+ (R04430, EC 1.3.1.10, 1.3.1.-). Catalysed by enoyl-[acyl-carrier protein] reductase I: 127101624, 127127812, 127103518; mitochondrial enoyl-[acyl-carrier protein] reductase / trans-2-enoyl-CoA reductase: 127087098.
5) Butyryl-[acp] + Malonyl-[acyl-carrier protein] => 3-Oxohexanoyl-[acp]. Butyryl-[acp] + Malonyl-[acyl-carrier protein] <=> 3-Oxohexanoyl-[acp] + CO2 + Acyl-carrier protein (R04952, EC 2.3.1.179). Catalysed by 3-oxoacyl-[acyl-carrier-protein] synthase II: 127114876, 127091926, 127093331, 127096197, 127122323, 127122564, 127100607, 127082303, 127107477, 127135997, 127138706.
6) 3-Oxohexanoyl-[acp] <=> (3R)-3-Hydroxyhexanoyl-[acyl-carrier protein]. (3R)-3-Hydroxyhexanoyl-[acyl-carrier protein] + NADP+ <=> 3-Oxohexanoyl-[acp] + NADPH + H+ (R04953, EC 1.1.1.100). Catalysed by 3-oxoacyl-[acyl-carrier protein] reductase: 127126177, 127126179, 127083079.
7) (3R)-3-Hydroxyhexanoyl-[acyl-carrier protein] <=> trans-Hex-2-enoyl-[acp]. (3R)-3-Hydroxyhexanoyl-[acyl-carrier protein] <=> trans-Hex-2-enoyl-[acp] + H2O (R04954, EC 4.2.1.59). Catalysed by 3-hydroxyacyl-[acyl-carrier-protein] dehydratase: 127105735.
8) trans-Hex-2-enoyl-[acp] <=> Hexanoyl-[acp]. Hexanoyl-[acp] + NAD+ <=> trans-Hex-2-enoyl-[acp] + NADH + H+ (R04955, EC 1.3.1.9). Catalysed by enoyl-[acyl-carrier protein] reductase I: 127101624, 127127812, 127103518. Alternatively: Hexanoyl-[acp] + NADP+ <=> trans-Hex-2-enoyl-[acp] + NADPH + H+ (R04956, EC 1.3.1.10, 1.3.1.-). Catalysed by enoyl-[acyl-carrier protein] reductase I: 127101624, 127127812, 127103518; mitochondrial enoyl-[acyl-carrier protein] reductase / trans-2-enoyl-CoA reductase: 127087098.
9) Hexanoyl-[acp] + Malonyl-[acyl-carrier protein] => 3-Oxooctanoyl-[acp]. Hexanoyl-[acp] + Malonyl-[acyl-carrier protein] <=> 3-Oxooctanoyl-[acp] + CO2 + Acyl-carrier protein (R04957, EC 2.3.1.179). Catalysed by 3-oxoacyl-[acyl-carrier-protein] synthase II: 127114876, 127091926, 127093331, 127096197, 127122323, 127122564, 127100607, 127082303, 127107477, 127135997, 127138706.
10) 3-Oxooctanoyl-[acp] <=> (3R)-3-Hydroxyoctanoyl-[acyl-carrier protein]. (3R)-3-Hydroxyoctanoyl-[acyl-carrier protein] + NADP+ <=> 3-Oxooctanoyl-[acp] + NADPH + H+ (R04536, EC 1.1.1.100). Catalysed by 3-oxoacyl-[acyl-carrier protein] reductase: 127126177, 127126179, 127083079.
11) (3R)-3-Hydroxyoctanoyl-[acyl-carrier protein] <=> trans-Oct-2-enoyl-[acp]. (3R)-3-Hydroxyoctanoyl-[acyl-carrier protein] <=> trans-Oct-2-enoyl-[acp] + H2O (R04537, EC 4.2.1.59). Catalysed by 3-hydroxyacyl-[acyl-carrier-protein] dehydratase: 127105735.
12) trans-Oct-2-enoyl-[acp] <=> Octanoyl-[acp]. Octanoyl-[acp] + NAD+ <=> trans-Oct-2-enoyl-[acp] + NADH + H+ (R04958, EC 1.3.1.9). Catalysed by enoyl-[acyl-carrier protein] reductase I: 127101624, 127127812, 127103518. Alternatively: Octanoyl-[acp] + NADP+ <=> trans-Oct-2-enoyl-[acp] + NADPH + H+ (R04959, EC 1.3.1.10, 1.3.1.-). Catalysed by enoyl-[acyl-carrier protein] reductase I: 127101624, 127127812, 127103518; mitochondrial enoyl-[acyl-carrier protein] reductase / trans-2-enoyl-CoA reductase: 127087098.
13) Octanoyl-[acp] + Malonyl-[acyl-carrier protein] => 3-Oxodecanoyl-[acp]. Octanoyl-[acp] + Malonyl-[acyl-carrier protein] <=> 3-Oxodecanoyl-[acp] + CO2 + Acyl-carrier protein (R04960, EC 2.3.1.179). Catalysed by 3-oxoacyl-[acyl-carrier-protein] synthase II: 127114876, 127091926, 127093331, 127096197, 127122323, 127122564, 127100607, 127082303, 127107477, 127135997, 127138706.
14) 3-Oxodecanoyl-[acp] <=> (3R)-3-Hydroxydecanoyl-[acyl-carrier protein]. (3R)-3-Hydroxydecanoyl-[acyl-carrier protein] + NADP+ <=> 3-Oxodecanoyl-[acp] + NADPH (R04534, EC 1.1.1.100). Catalysed by 3-oxoacyl-[acyl-carrier protein] reductase: 127126177, 127126179, 127083079.
15) (3R)-3-Hydroxydecanoyl-[acyl-carrier protein] <=> trans-Dec-2-enoyl-[acp]. (3R)-3-Hydroxydecanoyl-[acyl-carrier protein] <=> trans-Dec-2-enoyl-[acp] + H2O (R04535, EC 4.2.1.59). Catalysed by 3-hydroxyacyl-[acyl-carrier-protein] dehydratase: 127105735.
16) trans-Dec-2-enoyl-[acp] <=> Decanoyl-[acp]. Decanoyl-[acp] + NAD+ <=> trans-Dec-2-enoyl-[acp] + NADH + H+ (R04961, EC 1.3.1.9). Catalysed by enoyl-[acyl-carrier protein] reductase I: 127101624, 127127812, 127103518. Alternatively: Decanoyl-[acp] + NADP+ <=> trans-Dec-2-enoyl-[acp] + NADPH + H+ (R04962, EC 1.3.1.10, 1.3.1.-). Catalysed by enoyl-[acyl-carrier protein] reductase I: 127101624, 127127812, 127103518; mitochondrial enoyl-[acyl-carrier protein] reductase / trans-2-enoyl-CoA reductase: 127087098.
17) Decanoyl-[acp] + Malonyl-[acyl-carrier protein] => 3-Oxododecanoyl-[acp]. Decanoyl-[acp] + Malonyl-[acyl-carrier protein] <=> 3-Oxododecanoyl-[acp] + CO2 + Acyl-carrier protein (R04963, EC 2.3.1.179). Catalysed by 3-oxoacyl-[acyl-carrier-protein] synthase II: 127114876, 127091926, 127093331, 127096197, 127122323, 127122564, 127100607, 127082303, 127107477, 127135997, 127138706.
18) 3-Oxododecanoyl-[acp] <=> (3R)-3-Hydroxydodecanoyl-[acyl-carrier protein]. (3R)-3-Hydroxydodecanoyl-[acyl-carrier protein] + NADP+ <=> 3-Oxododecanoyl-[acp] + NADPH + H+ (R04964, EC 1.1.1.100). Catalysed by 3-oxoacyl-[acyl-carrier protein] reductase: 127126177, 127126179, 127083079.
19) (3R)-3-Hydroxydodecanoyl-[acyl-carrier protein] <=> trans-Dodec-2-enoyl-[acp]. (3R)-3-Hydroxydodecanoyl-[acyl-carrier protein] <=> trans-Dodec-2-enoyl-[acp] + H2O (R04965, EC 4.2.1.59). Catalysed by 3-hydroxyacyl-[acyl-carrier-protein] dehydratase: 127105735.
20) trans-Dodec-2-enoyl-[acp] <=> Dodecanoyl-[acyl-carrier protein]. Dodecanoyl-[acyl-carrier protein] + NAD+ <=> trans-Dodec-2-enoyl-[acp] + NADH + H+ (R04724, EC 1.3.1.9). Catalysed by enoyl-[acyl-carrier protein] reductase I: 127101624, 127127812, 127103518. Alternatively: Dodecanoyl-[acyl-carrier protein] + NADP+ <=> trans-Dodec-2-enoyl-[acp] + NADPH + H+ (R04725, EC 1.3.1.10, 1.3.1.-). Catalysed by enoyl-[acyl-carrier protein] reductase I: 127101624, 127127812, 127103518; mitochondrial enoyl-[acyl-carrier protein] reductase / trans-2-enoyl-CoA reductase: 127087098.
21) Dodecanoyl-[acyl-carrier protein] + Malonyl-[acyl-carrier protein] => 3-Oxotetradecanoyl-[acp]. Dodecanoyl-[acyl-carrier protein] + Malonyl-[acyl-carrier protein] <=> 3-Oxotetradecanoyl-[acp] + CO2 + Acyl-carrier protein (R04726, EC 2.3.1.179). Catalysed by 3-oxoacyl-[acyl-carrier-protein] synthase II: 127114876, 127091926, 127093331, 127096197, 127122323, 127122564, 127100607, 127082303, 127107477, 127135997, 127138706.
22) 3-Oxotetradecanoyl-[acp] <=> (3R)-3-Hydroxytetradecanoyl-[acyl-carrier protein]. (3R)-3-Hydroxytetradecanoyl-[acyl-carrier protein] + NADP+ <=> 3-Oxotetradecanoyl-[acp] + NADPH + H+ (R04566, EC 1.1.1.100). Catalysed by 3-oxoacyl-[acyl-carrier protein] reductase: 127126177, 127126179, 127083079.
23) (3R)-3-Hydroxytetradecanoyl-[acyl-carrier protein] <=> trans-Tetradec-2-enoyl-[acp]. (3R)-3-Hydroxytetradecanoyl-[acyl-carrier protein] <=> trans-Tetradec-2-enoyl-[acp] + H2O (R04568, EC 4.2.1.59). Catalysed by 3-hydroxyacyl-[acyl-carrier-protein] dehydratase: 127105735.
24) trans-Tetradec-2-enoyl-[acp] <=> Tetradecanoyl-[acp]. Tetradecanoyl-[acp] + NAD+ <=> trans-Tetradec-2-enoyl-[acp] + NADH + H+ (R04966, EC 1.3.1.9). Catalysed by enoyl-[acyl-carrier protein] reductase I: 127101624, 127127812, 127103518. Alternatively: Tetradecanoyl-[acp] + NADP+ <=> trans-Tetradec-2-enoyl-[acp] + NADPH + H+ (R04967, EC 1.3.1.10, 1.3.1.-). Catalysed by enoyl-[acyl-carrier protein] reductase I: 127101624, 127127812, 127103518; mitochondrial enoyl-[acyl-carrier protein] reductase / trans-2-enoyl-CoA reductase: 127087098.
25) Tetradecanoyl-[acp] + Malonyl-[acyl-carrier protein] => 3-Oxohexadecanoyl-[acp]. Tetradecanoyl-[acp] + Malonyl-[acyl-carrier protein] <=> 3-Oxohexadecanoyl-[acp] + CO2 + Acyl-carrier protein (R04968, EC 2.3.1.179). Catalysed by 3-oxoacyl-[acyl-carrier-protein] synthase II: 127114876, 127091926, 127093331, 127096197, 127122323, 127122564, 127100607, 127082303, 127107477, 127135997, 127138706.
26) 3-Oxohexadecanoyl-[acp] <=> (3R)-3-Hydroxypalmitoyl-[acyl-carrier protein]. (3R)-3-Hydroxypalmitoyl-[acyl-carrier protein] + NADP+ <=> 3-Oxohexadecanoyl-[acp] + NADPH + H+ (R04543, EC 1.1.1.100). Catalysed by 3-oxoacyl-[acyl-carrier protein] reductase: 127126177, 127126179, 127083079.
27) (3R)-3-Hydroxypalmitoyl-[acyl-carrier protein] <=> trans-Hexadec-2-enoyl-[acp]. (3R)-3-Hydroxypalmitoyl-[acyl-carrier protein] <=> trans-Hexadec-2-enoyl-[acp] + H2O (R04544, EC 4.2.1.59). Catalysed by 3-hydroxyacyl-[acyl-carrier-protein] dehydratase: 127105735.
28) trans-Hexadec-2-enoyl-[acp] <=> Hexadecanoyl-[acp]. Hexadecanoyl-[acp] + NAD+ <=> trans-Hexadec-2-enoyl-[acp] + NADH + H+ (R04969, EC 1.3.1.9). Catalysed by enoyl-[acyl-carrier protein] reductase I: 127101624, 127127812, 127103518. Alternatively: Hexadecanoyl-[acp] + NADP+ <=> trans-Hexadec-2-enoyl-[acp] + NADPH + H+ (R04970, EC 1.3.1.10, 1.3.1.-). Catalysed by enoyl-[acyl-carrier protein] reductase I: 127101624, 127127812, 127103518; mitochondrial enoyl-[acyl-carrier protein] reductase / trans-2-enoyl-CoA reductase: 127087098.

[Fatty acid biosynthesis, initiation (module M00082, complete in this genome)]
1) Acetyl-CoA <=> Malonyl-CoA. ATP + Acetyl-CoA + HCO3- <=> ADP + Orthophosphate + Malonyl-CoA (R00742, EC 6.4.1.2). Catalysed by acetyl-CoA carboxylase, biotin carboxylase subunit: 127100461; acetyl-CoA carboxylase carboxyl transferase subunit alpha: 127127499, 127104667; acetyl-CoA carboxylase carboxyl transferase subunit beta: 127073602, 127074603, 127078617; acetyl-CoA carboxylase biotin carboxyl carrier protein: 127121369, 127126958, 127128619; acetyl-CoA carboxylase / biotin carboxylase 1: 127084178.
2) Malonyl-CoA => Malonyl-[acyl-carrier protein]. Malonyl-CoA + Acyl-carrier protein <=> CoA + Malonyl-[acyl-carrier protein] (R01626, EC 2.3.1.39). Catalysed by [acyl-carrier-protein] S-malonyltransferase: 127084477.
3) From the substrate of step 1: Acetyl-CoA => Acetyl-[acyl-carrier protein]. Reaction R01624. No gene is listed for this step.
4) Acetyl-[acyl-carrier protein] + Malonyl-[acyl-carrier protein] => Acetoacetyl-[acp]. Reaction R04355 (127114876, 127091926, 127093331, 127096197, 127122323, 127122564, 127100607, 127082303, 127107477, 127135997, 127138706), as in step 1 of module M00083.
- Alternative to steps 3-4: Acetyl-CoA + Malonyl-[acyl-carrier protein] => Acetoacetyl-[acp]. Acetyl-CoA + Malonyl-[acyl-carrier protein] <=> Acetoacetyl-[acp] + CoA + CO2 (R10707, EC 2.3.1.180). Catalysed by 3-oxoacyl-[acyl-carrier-protein] synthase III: 127087643.

[Further reactions]
- Hexadecanoic acid => Palmitoyl-CoA. ATP + Hexadecanoic acid + CoA <=> AMP + Palmitoyl-CoA + Diphosphate (R01280, EC 6.2.1.3). Catalysed by long-chain-fatty-acid---CoA ligase: 127091503, 127091708, 127093068, 127120810, 127098195, 127100676, 127082843, 127083170, 127083295, 127105859, 127132595, 127106688.
- Acyl-[acyl-carrier protein] + Malonyl-[acyl-carrier protein] => 3-Oxoacyl-[acyl-carrier protein]. Acyl-[acyl-carrier protein] + Malonyl-[acyl-carrier protein] <=> 3-Oxoacyl-[acyl-carrier protein] + CO2 + Acyl-carrier protein (R02768, EC 2.3.1.179). Catalysed by 3-oxoacyl-[acyl-carrier-protein] synthase II: 127114876, 127091926, 127093331, 127096197, 127122323, 127122564, 127100607, 127082303, 127107477, 127135997, 127138706.
- 3-Oxoacyl-[acyl-carrier protein] <=> (3R)-3-Hydroxyacyl-[acyl-carrier protein]. (3R)-3-Hydroxyacyl-[acyl-carrier protein] + NADP+ <=> 3-Oxoacyl-[acyl-carrier protein] + NADPH + H+ (R02767, EC 1.1.1.100). Catalysed by 3-oxoacyl-[acyl-carrier protein] reductase: 127126177, 127126179, 127083079.
- (3R)-3-Hydroxyacyl-[acyl-carrier protein] <=> trans-2,3-Dehydroacyl-[acyl-carrier protein]. (3R)-3-Hydroxyacyl-[acyl-carrier protein] <=> trans-2,3-Dehydroacyl-[acyl-carrier protein] + H2O (R10208, EC 4.2.1.59). Catalysed by 3-hydroxyacyl-[acyl-carrier-protein] dehydratase: 127105735.
- trans-2,3-Dehydroacyl-[acyl-carrier protein] <=> Acyl-[acyl-carrier protein]. Acyl-[acyl-carrier protein] + NAD+ <=> trans-2,3-Dehydroacyl-[acyl-carrier protein] + NADH + H+ (R01403, EC 1.3.1.9). Catalysed by enoyl-[acyl-carrier protein] reductase I: 127101624, 127127812, 127103518.
- trans-2,3-Dehydroacyl-[acyl-carrier protein] <=> Acyl-[acyl-carrier protein]. Acyl-[acyl-carrier protein] + NADP+ <=> trans-2,3-Dehydroacyl-[acyl-carrier protein] + NADPH + H+ (R01404, EC 1.3.1.10, 1.3.1.-). Catalysed by enoyl-[acyl-carrier protein] reductase I: 127101624, 127127812, 127103518; mitochondrial enoyl-[acyl-carrier protein] reductase / trans-2-enoyl-CoA reductase: 127087098.
- Hexadecanoyl-[acp] + Malonyl-[acyl-carrier protein] => 3-Oxostearoyl-[acp]. Hexadecanoyl-[acp] + Malonyl-[acyl-carrier protein] <=> 3-Oxostearoyl-[acp] + Acyl-carrier protein + CO2 (R07762, EC 2.3.1.179). Catalysed by 3-oxoacyl-[acyl-carrier-protein] synthase II: 127114876, 127091926, 127093331, 127096197, 127122323, 127122564, 127100607, 127082303, 127107477, 127135997, 127138706.
- 3-Oxostearoyl-[acp] <=> (3R)-3-Hydroxyoctadecanoyl-[acyl-carrier protein]. 3-Oxostearoyl-[acp] + NADPH + H+ <=> (3R)-3-Hydroxyoctadecanoyl-[acyl-carrier protein] + NADP+ (R07763, EC 1.1.1.100). Catalysed by 3-oxoacyl-[acyl-carrier protein] reductase: 127126177, 127126179, 127083079.
- (3R)-3-Hydroxyoctadecanoyl-[acyl-carrier protein] <=> (2E)-Octadecenoyl-[acp]. (3R)-3-Hydroxyoctadecanoyl-[acyl-carrier protein] <=> (2E)-Octadecenoyl-[acp] + H2O (R07764, EC 2.3.1.-, 4.2.1.-). Catalysed by 3-hydroxyacyl-[acyl-carrier-protein] dehydratase: 127105735.
- (2E)-Octadecenoyl-[acp] <=> Octadecanoyl-[acyl-carrier protein]. (2E)-Octadecenoyl-[acp] + NADH + H+ <=> Octadecanoyl-[acyl-carrier protein] + NAD+ (R07765, EC 1.3.1.9). Catalysed by enoyl-[acyl-carrier protein] reductase I: 127101624, 127127812, 127103518.
- Octadecanoyl-[acyl-carrier protein] => Oleoyl-[acyl-carrier protein]. Octadecanoyl-[acyl-carrier protein] + 2 Reduced ferredoxin + Oxygen + 2 H+ <=> Oleoyl-[acyl-carrier protein] + 2 Oxidized ferredoxin + 2 H2O (R03370, EC 1.14.19.2). Catalysed by acyl-[acyl-carrier protein] desaturase: 127091698, 127082707, 127083533, 127107102.
- Oleoyl-[acyl-carrier protein] => (9Z)-Octadecenoic acid. Oleoyl-[acyl-carrier protein] + H2O <=> Acyl-carrier protein + (9Z)-Octadecenoic acid (R02814, EC 3.1.2.14). Catalysed by fatty acyl-ACP thioesterase A: 127127781.
- Octadecanoyl-[acyl-carrier protein] => Octadecanoic acid. Octadecanoyl-[acyl-carrier protein] + H2O <=> Acyl-carrier protein + Octadecanoic acid (R08163, EC 3.1.2.14). Catalysed by fatty acyl-ACP thioesterase A: 127127781.
- Octanoyl-[acp] => Octanoic acid. Octanoyl-[acp] + H2O <=> Acyl-carrier protein + Octanoic acid (R08157, EC 3.1.2.21). Catalysed by fatty acyl-ACP thioesterase B: 127073633, 127093886, 127085613, 127086354.
- Decanoyl-[acp] => Decanoic acid. Decanoyl-[acp] + H2O <=> Acyl-carrier protein + Decanoic acid (R08158, EC 3.1.2.21). Catalysed by fatty acyl-ACP thioesterase B: 127073633, 127093886, 127085613, 127086354.
- Dodecanoyl-[acyl-carrier protein] => Dodecanoic acid. Dodecanoyl-[acyl-carrier protein] + H2O <=> Acyl-carrier protein + Dodecanoic acid (R04014, EC 3.1.2.14, 3.1.2.21). Catalysed by fatty acyl-ACP thioesterase B: 127073633, 127093886, 127085613, 127086354.
- Tetradecanoyl-[acp] => Tetradecanoic acid. Tetradecanoyl-[acp] + H2O <=> Acyl-carrier protein + Tetradecanoic acid (R08159, EC 3.1.2.14). Catalysed by fatty acyl-ACP thioesterase B: 127073633, 127093886, 127085613, 127086354.
- Hexadecanoyl-[acp] => Hexadecanoic acid. Hexadecanoyl-[acp] + H2O <=> Acyl-carrier protein + Hexadecanoic acid (R01706, EC 3.1.2.14). Catalysed by fatty acyl-ACP thioesterase B: 127073633, 127093886, 127085613, 127086354.
- Hexadecanoyl-[acp] => Hexadecenoyl-[acyl-carrier protein]. Hexadecanoyl-[acp] + 2 Reduced ferredoxin + Oxygen + 2 H+ <=> Hexadecenoyl-[acyl-carrier protein] + 2 Oxidized ferredoxin + 2 H2O (R08161, EC 1.14.19.2). Catalysed by acyl-[acyl-carrier protein] desaturase: 127091698, 127082707, 127083533, 127107102.
- Hexadecenoyl-[acyl-carrier protein] => (9Z)-Hexadecenoic acid. Hexadecenoyl-[acyl-carrier protein] + H2O <=> Acyl-carrier protein + (9Z)-Hexadecenoic acid (R08162, EC 3.1.2.14). Catalysed by fatty acyl-ACP thioesterase A: 127127781.
- Long-chain fatty acid => Long-chain acyl-CoA. ATP + Long-chain fatty acid + CoA <=> AMP + Diphosphate + Long-chain acyl-CoA (R00390, EC 6.2.1.3). Catalysed by long-chain-fatty-acid---CoA ligase: 127091503, 127091708, 127093068, 127120810, 127098195, 127100676, 127082843, 127083170, 127083295, 127105859, 127132595, 127106688.
- Malonate => Malonyl-CoA. ATP + Malonate + CoA <=> AMP + Diphosphate + Malonyl-CoA (R12300, EC 6.2.1.76, 6.2.1.-). Catalysed by malonyl-CoA/methylmalonyl-CoA synthetase: 127107645, 127107646.
- Long-chain acyl-[acyl-carrier protein] => Long-chain fatty acid. Long-chain acyl-[acyl-carrier protein] + H2O <=> Acyl-carrier protein + Long-chain fatty acid (R12329, EC 3.1.2.14, 3.1.2.21). Catalysed by fatty acyl-ACP thioesterase B: 127073633, 127093886, 127085613, 127086354; fatty acyl-ACP thioesterase A: 127127781.

[Other genes on the map]
- 127087979: acyl carrier protein 3, mitochondrial-like [K03955]
- 127126921: acyl carrier protein 1, mitochondrial [K03955]
- 127126951: acyl carrier protein 2, mitochondrial [K03955]
- 127138287: acyl carrier protein 3, mitochondrial isoform X1 [K03955]

[Modules complete in this genome]
- beta-Oxidation, acyl-CoA synthesis (M00086)
- Fatty acid biosynthesis, initiation (M00082)
- Fatty acid biosynthesis, elongation (M00083)
